EMBL GEMs Streptomyces griseofuscus NRRL B 5429: Exchange and demand reactions
Organism: Streptomyces griseofuscus NRRL B 5429
198 reactions.

Boundary reactions, extracellular space, both ways: (S)-Propane-1,2-diol; D-Glucose; H2O; 2',3'-Cyclic AMP; 2',3'-Cyclic CMP; 2',3'-Cyclic GMP; 2',3'-Cyclic UMP; 2-Dehydro-D-gluconate; H+; 2 Hydroxymethyl phenol; 2-Phosphoglycolate; 3,4-Dihydroxybenzoate; L-Leucine; 3'-AMP; 3'-cmp; 3'-GMP; 3 Hydroxyphenylacetic acid; 3-Methylbutanoic acid; 3'-UMP; 4-Hydroxybenzaldehyde; 4-Hydroxybenzoate; Chloride; 5-Methylthio-D-ribose; Dextrin; Starch; L-Arabinose; L Arabinitol; 4-Aminobutanoate; Acetoacetate; Acetaldehyde; N-Acetyl-D-glucosamine; Acetate; Choline; Phosphate; Acetyl-cystine-bimane; Adenosine; Inosine; Ammonium; Adenine; Acetamide; 2-Oxoglutarate; L-Malate; D-Alanyl-D-alanine; L-Asparagine; L-Cysteine; D-Alanine; L-Glutamine; Glycine; L-Serine; L-Threonine; L-Arginine; Allantoin; Cys-Gly; Maltotriose; N-Acetyl-D-glucosamine(anhydrous)N-Acetylmuramic acid; D Arabinose; Fe3+; Arbutin; L-Lysine; Ornithine; Arsenite; Arsenate; Potassium; L-Proline; Beta-Alanine; Cellobiose; Methanol; Bimane; Butanesulfonate; Butanesulfonate; Butyrate (n-C4:0); Benzyl alcohol; Benzoate; Calcium; Magnesium; Mn2+; Co2+; Zinc; Succinate; CO2; Carbon monoxide; L-Carnitine; Cytosine; Cu2+; Cu+; Cyanate; O2; L-Glutamate; Deoxyadenosine; Decanoate (n-C10:0); Dihydroxyacetone; Deoxyribose; D-Serine; D-Galacturonate; Ethanolamine; Ethanesulfonate; Ethanesulfonate; Ethanol; H2; Fe2+; Enterochelin; D-Fructose; Fumarate; Sn-Glycero-3-phosphocholine; Sn-Glycero-3-phosphoethanolamine; Glycerophosphoglycerol; Sn-Glycero-3-phospho-1-inositol; Glycerophosphoserine; D-Galactose; Galactitol; D-Glucosamine; Reduced glutathione; D-Glucarate; D-Glucuronate; Beta-1,3/1,4-glucan (Barley, n=6, Glc beta1->3,4 Glc); Beta-1,3/1,4-glucan (Barley, n=4, Glc beta1->3,4 Glc); Glycerol 3-phosphate; D-Glyceraldehyde; Glycine betaine; Glycerol; Guanosine; Guanine; Hydrogen sulfide; 3-hydroxycinnamic acid; Hexanesulfonate; L-Histidine; 4-Hydroxyphenylacetate; 3-(3-hydroxy-phenyl)propionate; Hydroquinone; Hypoxanthine; Taurine; Isobutyrate; L-Isoleucine; Myo-Inositol; Isethionic acid; Isethionate; Alpha L Arabinan; Lactose; L-Lactate; Laminaribiose; Laminarin (n=30 repeat units, beta -1,3 glc); Maltoheptaose; Two linked disacharide pentapeptide murein units (uncrosslinked, middle of chain); Two disacharide linked murein units, pentapeptide crosslinked tetrapeptide (A2pm->D-ala) (middle of chain); Two disacharide linked murein units, pentapeptide corsslinked tripeptide (A2pm->A2pm) (middle of chain); Three linked disacharide pentapeptide murein units (uncrosslinked, middle of chain); Three disacharide linked murein units (pentapeptide crosslinked tetrapeptide (A2pm->D-ala) tetrapeptide corsslinked tetrapeptide (A2pm->D-ala)) (middle of chain); L-Methionine; Molybdate; Undecaprenyl-diphospho-N-acetylmuramoyl-(N-acetylglucosamine)-L-ala-D-glu-meso-2,6-diaminopimeloyl-D-ala-D-ala.

Boundary reactions, extracellular space, both ways: Undecaprenyl diphosphate; Methanesulfonate; Nitrite; Nitrate; Nitric oxide; Undecaprenyl diphosphate galactose-rhamnose-mannose-abequose-acetyl; Octanoate (n-C8:0); Phenylacetic acid; Phthiocerol dimycocerosate A (Mtb); (R)-Pantothenate; Propionate (n-C3:0); L-Prolinylglycine; Putrescine; Pullulan (n=1200 repeat units, alpha-1,4 and alph-1,6 bounds); Pyruvate; Sulfate; Urate; L-Valine; Raffinose; Ribitol; Spermidine; Urea; D-Ribose; Salmochelin-S4; Salicin; D-Sorbitol; Shikimate; Sulfur; Sucrose; Sulfoacetate; Sulfoacetate; D-tartrate; Toluene; Uracil; Xanthine; Xanthosine; Xylan (12 backbone units, 3 glcur side chain); Xylan (4 backbone units, 1 glcur side chain); Xylan (8 backbone units, 2 glcur side chain); Xylotriose; D-Xylose; Xylobiose.

Boundary reactions, cytosol, leaves the system: 4-Hydroxy-benzyl alcohol; 5'-deoxyribose; Bis-molybdopterin guanine dinucleotide; Heme O; Lipoate (protein bound); Siroheme.